Organism: Limosilactobacillus albertensis. Proteins placed by automatic annotation (unreviewed entries).

Other members. Genes: H5S40_05605 (A0A7W3TRM1)

Pathway: 1-deoxy-D-xylulose 5-phosphate biosynthesis (metabolic intermediate biosynthesis) in Limosilactobacillus albertensis.
